Membrane Lipid Metabolism in Lactobacillus oeni DSM 19972
Subsystem of EMBL GEMs Lactobacillus oeni DSM 19972, a genome-scale metabolic model of Lactobacillus oeni DSM 19972. It holds 29 reactions and 11 genes.
The model file names no subsystems; reactions are grouped by the subsystem or pathway that their identifiers have in BiGG, VMH, KEGG or MetaCyc, so a group may be only a fragment of its pathway.

reaction | equation | compartment | EC | gene rule | PMID
Acyl-CoA dehydrogenase (tetradecanoyl-CoA) | Flavin adenine dinucleotide oxidized + Tetradecanoyl-CoA (n-C14:0CoA) <-> Flavin adenine dinucleotide reduced + Trans-Tetradec-2-enoyl-CoA | cytosol | 1.3.99.3 | - | -
3-cis-2-trans-enoyl-CoA isomerase | Tetradecenoyl-CoA (n-C14:1CoA) <-> Trans-Tetradec-2-enoyl-CoA | cytosol | 5.3.3.8 | WP_083479388.1 | -
3-hydroxyacyl-CoA dehydratase (3-hydroxytetradecanoyl-CoA) | (S)-3-Hydroxytetradecanoyl-CoA <-> H2O + Trans-Tetradec-2-enoyl-CoA | cytosol | 4.2.1.74 | - | -
3-cis-2-trans-enoyl-CoA isomerase | Hexadecenoyl-CoA (n-C16:1CoA) <-> Trans-Hexadec-2-enoyl-CoA | cytosol | 5.3.3.8 | WP_083479388.1 | -
3-hydroxyacyl-CoA dehydratase (3-hydroxyhexadecanoyl-CoA) | (S)-3-Hydroxyhexadecanoyl-CoA <-> H2O + Trans-Hexadec-2-enoyl-CoA | cytosol | 4.2.1.74 | - | -
3-cis-2-trans-enoyl-CoA isomerase | Octadecenoyl-CoA (n-C18:1CoA) <-> Trans-Octadec-2-enoyl-CoA | cytosol | 5.3.3.8 | WP_083479388.1 | -
3-hydroxyacyl-CoA dehydratase (3-hydroxyoctadecanoyl-CoA) | (S)-3-Hydroxyoctadecanoyl-CoA <-> H2O + Trans-Octadec-2-enoyl-CoA | cytosol | 4.2.1.134 | - | -
3-hydroxyacyl-CoA dehydratase (3-hydroxybutanoyl-CoA) | (S)-3-Hydroxybutanoyl-CoA <-> Crotonoyl-CoA + H2O | cytosol | 4.2.1.55 | - | -
3-hydroxyacyl-CoA dehydrogenase (acetoacetyl-CoA) | (S)-3-Hydroxybutanoyl-CoA + Nicotinamide adenine dinucleotide -> Acetoacetyl-CoA + H+ + Nicotinamide adenine dinucleotide - reduced | cytosol | 1.1.1.35 | WP_083479388.1 | -
3-hydroxyacyl-CoA dehydrogenase (3-oxotetradecanoyl-CoA) | (S)-3-Hydroxytetradecanoyl-CoA + Nicotinamide adenine dinucleotide -> 3-Oxotetradecanoyl-CoA + H+ + Nicotinamide adenine dinucleotide - reduced | cytosol | 1.1.1.35 | WP_083479388.1 | -
Acetyl-CoA C-acyltransferase (dodecanoyl-CoA) (r) | Acetyl-CoA + Dodecanoyl-CoA (n-C12:0CoA) <-> 3-Oxotetradecanoyl-CoA + Coenzyme A | cytosol | 2.3.1.9 | - | -
3-hydroxyacyl-CoA dehydrogenase (3-oxohexadecanoyl-CoA) | (S)-3-Hydroxyhexadecanoyl-CoA + Nicotinamide adenine dinucleotide -> 3-Oxohexadecanoyl-CoA + H+ + Nicotinamide adenine dinucleotide - reduced | cytosol | 1.1.1.35 | WP_083479388.1 | -
Acetyl-CoA C-acyltransferase (tetradecanoyl-CoA) (r) | Acetyl-CoA + Tetradecanoyl-CoA (n-C14:0CoA) <-> 3-Oxohexadecanoyl-CoA + Coenzyme A | cytosol | 2.3.1.9 | - | -
3-hydroxyacyl-CoA dehydrogenase (3-oxooctadecanoyl-CoA) | (S)-3-Hydroxyoctadecanoyl-CoA + Nicotinamide adenine dinucleotide -> 3-Oxooctadecanoyl-CoA + H+ + Nicotinamide adenine dinucleotide - reduced | cytosol | 1.1.1.35 | WP_083479388.1 | -
Acetyl-CoA acyltransferase (hexadecanoyl-CoA), (r) | 3-Oxooctadecanoyl-CoA + Coenzyme A <-> Acetyl-CoA + Palmitoyl-CoA (n-C16:0CoA) | cytosol | - | - | -
Acetyl-CoA carboxylase | Acetyl-CoA + ATP + Bicarbonate -> ADP + H+ + Malonyl-CoA + Phosphate | cytosol | 6.4.1.2 | (WP_057895512.1 and WP_057896081.1 and WP_057896082.1 and WP_057896083.1) or (WP_057895249.1 and WP_057896079.1 and WP_057896081.1 and WP_057896082.1 and WP_057896083.1) | -
Malonyl-CoA-ACP transacylase | Acyl carrier protein + Malonyl-CoA <-> Coenzyme A + Malonyl-[acyl-carrier protein] | cytosol | 2.3.1.86 | WP_057896076.1 and WP_057896644.1 | -
Beta-ketoacyl-ACP synthase | Acetyl-ACP + H+ + Malonyl-[acyl-carrier protein] -> Acyl carrier protein + Acetoacetyl-ACP + CO2 | cytosol | 2.3.1.86 | WP_057896075.1 or WP_057896078.1 | -
Acetyl-CoA ACP transacylase | Acyl carrier protein + Acetyl-CoA <-> Acetyl-ACP + Coenzyme A | cytosol | 2.3.1.86 | WP_057896075.1 or (WP_057896075.1 and WP_057896644.1) | -
Beta-ketoacyl-ACP synthase (2) | Acetyl-CoA + H+ + Malonyl-[acyl-carrier protein] -> Acetoacetyl-ACP + CO2 + Coenzyme A | cytosol | 2.3.1.180 | WP_057896075.1 | -
Malonyl-ACP decarboxylase | H+ + Malonyl-[acyl-carrier protein] -> Acetyl-ACP + CO2 | cytosol | 4.1.1.87 | WP_057896075.1 | -
3-hydroxyacyl-CoA dehydrogenase (3-oxohexanoyl-CoA) | 3-Oxohexanoyl-CoA + H+ + Nicotinamide adenine dinucleotide - reduced <-> (S)-3-Hydroxyhexanoyl-CoA + Nicotinamide adenine dinucleotide | cytosol | 1.1.1.35 | - | -
3-hydroxyacyl-CoA dehydrogenase (3-oxohexanoyl-CoA) | (S)-3-Hydroxyhexanoyl-CoA + Nicotinamide adenine dinucleotide -> 3-Oxohexanoyl-CoA + H+ + Nicotinamide adenine dinucleotide - reduced | cytosol | 1.1.1.35 | WP_083479388.1 | -
3-hydroxyacyl-CoA dehydrogenase (3-oxooctanoyl-CoA) | 3-Oxooctanoyl-CoA + H+ + Nicotinamide adenine dinucleotide - reduced <-> (S)-3-Hydroxyoctanoyl-CoA + Nicotinamide adenine dinucleotide | cytosol | 1.1.1.35 | - | -
3-hydroxyacyl-CoA dehydrogenase (3-oxooctanoyl-CoA) | (S)-3-Hydroxyoctanoyl-CoA + Nicotinamide adenine dinucleotide -> 3-Oxooctanoyl-CoA + H+ + Nicotinamide adenine dinucleotide - reduced | cytosol | 1.1.1.35 | WP_083479388.1 | -
3-hydroxyacyl-CoA dehydrogenase (3-oxodecanoyl-CoA) | 3-Oxodecanoyl-CoA + H+ + Nicotinamide adenine dinucleotide - reduced <-> (S)-3-Hydroxydecanoyl-CoA + Nicotinamide adenine dinucleotide | cytosol | 1.1.1.35 | - | -
3-hydroxyacyl-CoA dehydrogenase (3-oxodecanoyl-CoA) | (S)-3-Hydroxydecanoyl-CoA + Nicotinamide adenine dinucleotide -> 3-Oxodecanoyl-CoA + H+ + Nicotinamide adenine dinucleotide - reduced | cytosol | 1.1.1.35 | WP_083479388.1 | -
3-hydroxyacyl-CoA dehydrogenase (3-oxododecanoyl-CoA) | 3-Oxododecanoyl-CoA + H+ + Nicotinamide adenine dinucleotide - reduced <-> (S)-3-Hydroxydodecanoyl-CoA + Nicotinamide adenine dinucleotide | cytosol | 1.1.1.35 | - | -
3-hydroxyacyl-CoA dehydrogenase (3-oxododecanoyl-CoA) | (S)-3-Hydroxydodecanoyl-CoA + Nicotinamide adenine dinucleotide -> 3-Oxododecanoyl-CoA + H+ + Nicotinamide adenine dinucleotide - reduced | cytosol | 1.1.1.35 | WP_083479388.1 | -

Genes: WP_057895512.1, WP_057896081.1, WP_057896082.1, WP_057896083.1, WP_057895249.1, WP_057896079.1, WP_057896075.1, WP_057896644.1, WP_083479388.1, WP_057896078.1, WP_057896076.1